L-glutamate biosynthesis via GLT pathway in Fusarium subglutinans

Class: Amino-acid biosynthesis. Proteins placed by automatic annotation (unreviewed entries).

Sub-pathway: L-glutamate from 2-oxoglutarate and L-glutamine (NAD(+) route)
Step 1 of 1: glutamate synthase (NADH) (EC 1.4.1.14). Genes: FSUBG_1378 (A0A8H5V6P3)
  2 L-glutamate + NAD(+) = L-glutamine + 2-oxoglutarate + NADH + H(+) [RHEA:13753]
